# Lipid metabolism > lipid trafficking > endoplasmic reticulum-plastid lipid transfer > TGD lipid importer complex

Organism: Beta vulgaris
Source: MapMan bin assignment (PLAZA 5.0)

Lipid metabolism > lipid trafficking > endoplasmic reticulum-plastid lipid transfer > TGD lipid importer complex > permease component TGD1 (1):
EL10Ac9g21576

Lipid metabolism > lipid trafficking > endoplasmic reticulum-plastid lipid transfer > TGD lipid importer complex > substrate binding component TGD2 (1):
EL10Ac2g03438

Lipid metabolism > lipid trafficking > endoplasmic reticulum-plastid lipid transfer > TGD lipid importer complex > ATPase component TGD3 (1):
EL10Ac4g09983

Identifier: 5.8.2.2
Parent bin: Lipid metabolism > lipid trafficking > endoplasmic reticulum-plastid lipid transfer
Child terms with annotated genes: Lipid metabolism > lipid trafficking > endoplasmic reticulum-plastid lipid transfer > TGD lipid importer complex > permease component TGD1 (1); Lipid metabolism > lipid trafficking > endoplasmic reticulum-plastid lipid transfer > TGD lipid importer complex > substrate binding component TGD2 (1); Lipid metabolism > lipid trafficking > endoplasmic reticulum-plastid lipid transfer > TGD lipid importer complex > ATPase component TGD3 (1)
